Organism: Methanobrevibacter thaueri. Proteins placed by automatic annotation (unreviewed entries).

Sub-pathway: succinate from succinyl-CoA (ligase route)
Step 1 of 1: succinate--CoA ligase (ADP-forming) (EC 6.2.1.5); succinate--CoA ligase (GDP-forming) (EC 6.2.1.4). Genes: sucC (MBBTH_13560, A0A315XMH5), sucD (MBBTH_08760, A0A315XMK7)
  succinate + ATP + CoA = succinyl-CoA + ADP + phosphate [RHEA:17661]
  GTP + succinate + CoA = succinyl-CoA + GDP + phosphate [RHEA:22120]

Pathway: tricarboxylic acid cycle (carbohydrate metabolism) in Methanobrevibacter thaueri.
